Pathway: DNA replication - Methanococcus maripaludis OS7
KEGG pathway mmao03030
Organism: Methanococcus maripaludis OS7 (Prokaryotes > Archaea > Methanobacteriota > Methanococcus)
Projected from a reference pathway through KEGG orthologs, so not all of it need apply to this organism.
Class: Genetic Information Processing > Replication and repair

A complex network of interacting proteins and enzymes is required for DNA replication. Generally, DNA replication follows a multistep enzymatic pathway. At the DNA replication fork, a DNA helicase (DnaB or MCM complex) precedes the DNA synthetic machinery and unwinds the duplex parental DNA in cooperation with the SSB or RPA. On the leading strand, replication occurs continuously in a 5 to 3 direction, whereas on the lagging strand, DNA replication occurs discontinuously by synthesis and joining of short Okazaki fragments. In prokaryotes, the leading strand replication apparatus consists of a DNA polymerase (pol III core), a sliding clamp (beta), and a clamp loader (gamma delta complex). The DNA primase (DnaG) is needed to form RNA primers. Normally, during replication of the lagging-strand DNA template, an RNA primer is removed either by an RNase H or by the 5 to 3 exonuclease activity of DNA pol I, and the DNA ligase joins the Okazaki fragments. In eukaryotes, three DNA polymerases (alpha, delta, and epsilon) have been identified. DNA primase forms a permanent complex with DNA polymerase alpha. PCNA and RFC function as a clamp and a clamp loader. FEN 1 and RNase H1 remove the RNA from the Okazaki fragments and DNA ligase I joins the DNA.

## Genes
- MMOS7_13930: hypothetical protein [K02316; EC 2.7.7.101]
- rnhB (MMOS7_14790): ribonuclease HII [K03470; EC 3.1.26.4]
- pol (MMOS7_03930): DNA polymerase [K02319; EC 2.7.7.7]
- polB (MMOS7_00080): DNA polymerase II small subunit [K02323; EC 2.7.7.7]
- polC (MMOS7_00510): DNA polymerase II large subunit [K02322; EC 2.7.7.7]
- mcm (MMOS7_00560): minichromosome maintenance protein [K10726; EC 5.6.2.3]
- mcm (MMOS7_11180): minichromosome maintenance protein [K10726; EC 5.6.2.3]
- priA (MMOS7_00980): DNA primase small subunit [K02683; EC 2.7.7.102]
- MMOS7_00090: putative DNA primase large subunit [K18882]
- rpa (MMOS7_11270): replication factor A [K07466]
- pcn (MMOS7_18260): DNA polymerase sliding clamp [K04802]
- rfcS (MMOS7_04430): replication factor C small subunit [K04801]
- rfcL (MMOS7_03570): replication factor C large subunit [K04800]
- fen (MMOS7_14170): flap endonuclease [K04799; EC 3.1.-.-]
- lig (MMOS7_10620): DNA ligase [K10747; EC 6.5.1.1, 6.5.1.6, 6.5.1.7]
